Arginine and proline metabolism - Streptomyces camelliae
KEGG pathway scaj00330
Organism: Streptomyces camelliae (Prokaryotes > Bacteria > Actinomycetota > Streptomyces)
Genes are placed on KEGG's reference pathway by orthology. The organism may not use every step.
Class: Metabolism > Amino acid metabolism

Proline metabolism (module M00972, complete in this genome):
Step 1: L-Ornithine <=> L-Glutamate 5-semialdehyde. L-Ornithine + 2-Oxoglutarate <=> L-Glutamate 5-semialdehyde + L-Glutamate (R00667, EC 2.6.1.13). Catalysed by ornithine--oxo-acid transaminase: O1G22_06910, rocD (O1G22_16285), rocD (O1G22_35705).
Step 2: L-Glutamate 5-semialdehyde <=> (S)-1-Pyrroline-5-carboxylate. L-Glutamate 5-semialdehyde <=> (S)-1-Pyrroline-5-carboxylate + H2O (R03314). Non-enzymatic.
Step 3: (S)-1-Pyrroline-5-carboxylate <=> L-Proline. L-Proline + NAD+ <=> (S)-1-Pyrroline-5-carboxylate + NADH + H+ (R01248, EC 1.5.1.2). Catalysed by pyrroline-5-carboxylate reductase: proC (O1G22_18340). Alternatively: L-Proline + NADP+ <=> (S)-1-Pyrroline-5-carboxylate + NADPH + H+ (R01251, EC 1.5.1.2). Catalysed by pyrroline-5-carboxylate reductase: proC.
Step 4: L-Proline => (S)-1-Pyrroline-5-carboxylate. L-Proline + Quinone <=> (S)-1-Pyrroline-5-carboxylate + Hydroquinone (R01253, EC 1.5.5.2). Catalysed by proline dehydrogenase: O1G22_13010.

Proline biosynthesis, glutamate => proline (module M00015, complete in this genome):
Step 1: L-Glutamate => L-Glutamyl 5-phosphate. ATP + L-Glutamate <=> ADP + L-Glutamyl 5-phosphate (R00239, EC 2.7.2.11). Catalysed by glutamate 5-kinase: proB (O1G22_28095).
Step 2: L-Glutamyl 5-phosphate => L-Glutamate 5-semialdehyde. L-Glutamate 5-semialdehyde + Orthophosphate + NADP+ <=> L-Glutamyl 5-phosphate + NADPH + H+ (R03313, EC 1.2.1.41). Catalysed by glutamate-5-semialdehyde dehydrogenase: O1G22_28105.
Step 3: L-Glutamate 5-semialdehyde <=> (S)-1-Pyrroline-5-carboxylate. L-Glutamate 5-semialdehyde <=> (S)-1-Pyrroline-5-carboxylate + H2O (R03314). Non-enzymatic.
Step 4: (S)-1-Pyrroline-5-carboxylate <=> L-Proline. Reaction R01251 (proC), as in step 3 of module M00972.

Further reactions:
- S-Adenosylmethioninamine + Putrescine => Spermidine. S-Adenosylmethioninamine + Putrescine <=> 5'-Methylthioadenosine + Spermidine (R01920, EC 2.5.1.16). Catalysed by spermidine synthase: O1G22_19510.
- N4-Acetylaminobutanal => 4-Acetamidobutanoate. N4-Acetylaminobutanal + NAD+ + H2O <=> 4-Acetamidobutanoate + NADH + H+ (R05050, EC 1.2.1.3). Catalysed by aldehyde dehydrogenase (NAD+): O1G22_15925, O1G22_18695, O1G22_29420, O1G22_33135, O1G22_37735.
- gamma-Glutamyl-gamma-aminobutyraldehyde => 4-(L-gamma-Glutamylamino)butanoate. gamma-Glutamyl-gamma-aminobutyraldehyde + NAD+ + H2O <=> 4-(L-gamma-Glutamylamino)butanoate + NADH + H+ (R07417, EC 1.2.1.99). Catalysed by 4-(gamma-glutamylamino)butanal dehydrogenase: O1G22_42265.
- gamma-Glutamyl-gamma-aminobutyraldehyde => 4-(L-gamma-Glutamylamino)butanoate. gamma-Glutamyl-gamma-aminobutyraldehyde + NADP+ + H2O <=> 4-(L-gamma-Glutamylamino)butanoate + NADPH + H+ (R07418, EC 1.2.1.99). Catalysed by 4-(gamma-glutamylamino)butanal dehydrogenase: O1G22_42265.
- L-Glutamate 5-semialdehyde => L-Glutamate. L-Glutamate 5-semialdehyde + NADP+ + H2O <=> L-Glutamate + NADPH + H+ (R13148, EC 1.2.1.88). Catalysed by 1-pyrroline-5-carboxylate dehydrogenase: pruA (O1G22_13005).
- L-Arginine => L-Ornithine. L-Arginine + 2 H2O <=> L-Ornithine + CO2 + 2 Ammonia (R13308, EC 3.5.3.27). Catalysed by arginine dihydrolase: O1G22_35710.
- 4-Guanidinobutanamide => 4-Guanidinobutanoate. 4-Guanidinobutanamide + H2O <=> 4-Guanidinobutanoate + Ammonia (R03180, EC 3.5.1.4). Catalysed by amidase: O1G22_02130, O1G22_06150.
- Agmatine => N-Carbamoylputrescine. Agmatine + H2O <=> N-Carbamoylputrescine + Ammonia (R01416, EC 3.5.3.12). Catalysed by agmatine deiminase: O1G22_12950.
- 4-Aminobutyraldehyde => 4-Aminobutanoate. 4-Aminobutyraldehyde + NADP+ + H2O <=> 4-Aminobutanoate + NADPH + H+ (R01986, EC 1.2.1.3). Catalysed by aldehyde dehydrogenase (NAD+): O1G22_15925, O1G22_18695, O1G22_29420, O1G22_33135, O1G22_37735.
- 4-Aminobutyraldehyde => 4-Aminobutanoate. 4-Aminobutyraldehyde + NAD+ + H2O <=> 4-Aminobutanoate + NADH + H+ (R02549, EC 1.2.1.3). Catalysed by aldehyde dehydrogenase (NAD+): O1G22_15925, O1G22_18695, O1G22_29420, O1G22_33135, O1G22_37735.
- Creatinine => N-Methylhydantoin. Creatinine + H2O <=> N-Methylhydantoin + Ammonia (R02922, EC 3.5.4.21). Catalysed by cytosine/creatinine deaminase: O1G22_17300; cytosine/creatinine deaminase: O1G22_17875.
- L-Glutamate 5-semialdehyde => L-Glutamate. L-Glutamate 5-semialdehyde + NAD+ + H2O <=> L-Glutamate + NADH + H+ (R00245, EC 1.2.1.88). Catalysed by 1-pyrroline-5-carboxylate dehydrogenase: pruA.
- (S)-1-Pyrroline-5-carboxylate => L-Glutamate. (S)-1-Pyrroline-5-carboxylate + NAD+ + 2 H2O <=> L-Glutamate + NADH + H+ (R00707, EC 1.2.1.88). Catalysed by 1-pyrroline-5-carboxylate dehydrogenase: pruA.
- L-1-Pyrroline-3-hydroxy-5-carboxylate => Hydroxyproline. Hydroxyproline + NAD+ <=> L-1-Pyrroline-3-hydroxy-5-carboxylate + NADH + H+ (R03291, EC 1.5.1.2). Catalysed by pyrroline-5-carboxylate reductase: proC.
- L-1-Pyrroline-3-hydroxy-5-carboxylate => Hydroxyproline. Hydroxyproline + NADP+ <=> L-1-Pyrroline-3-hydroxy-5-carboxylate + NADPH + H+ (R03293, EC 1.5.1.2). Catalysed by pyrroline-5-carboxylate reductase: proC.
- L-4-Hydroxyglutamate semialdehyde => L-erythro-4-Hydroxyglutamate. L-erythro-4-Hydroxyglutamate + NADH + H+ <=> L-4-Hydroxyglutamate semialdehyde + NAD+ + H2O (R05051, EC 1.2.1.88). Catalysed by 1-pyrroline-5-carboxylate dehydrogenase: pruA.
- L-erythro-4-Hydroxyglutamate => (4R)-4-Hydroxy-2-oxoglutarate. L-erythro-4-Hydroxyglutamate + 2-Oxoglutarate <=> (4R)-4-Hydroxy-2-oxoglutarate + L-Glutamate (R05052, EC 2.6.1.1). Catalysed by aspartate aminotransferase: O1G22_00410, O1G22_17235.
- L-1-Pyrroline-3-hydroxy-5-carboxylate => L-erythro-4-Hydroxyglutamate. L-1-Pyrroline-3-hydroxy-5-carboxylate + NAD+ + 2 H2O <=> L-erythro-4-Hydroxyglutamate + NADH + H+ (R04444, EC 1.2.1.88). Catalysed by 1-pyrroline-5-carboxylate dehydrogenase: pruA.
- L-1-Pyrroline-3-hydroxy-5-carboxylate => L-erythro-4-Hydroxyglutamate. L-1-Pyrroline-3-hydroxy-5-carboxylate + NADP+ + 2 H2O <=> L-erythro-4-Hydroxyglutamate + NADPH + H+ (R04445, EC 1.2.1.88). Catalysed by 1-pyrroline-5-carboxylate dehydrogenase: pruA.
- L-Proline <=> D-Proline (R01255, EC 5.1.1.4). Catalysed by proline racemase: O1G22_06515.
- D-Proline => 1-Pyrroline-2-carboxylate. D-Proline + Oxygen <=> 1-Pyrroline-2-carboxylate + Hydrogen peroxide (R02894, EC 1.4.3.3). Catalysed by D-amino-acid oxidase: O1G22_07050.
- Peptide => L-Proline. Peptide + H2O <=> L-Proline + Peptide (R00135, EC 3.4.11.5). Catalysed by proline iminopeptidase: pip (O1G22_00045), pip (O1G22_04190).

Other genes on the map:
- speB (O1G22_26885): agmatinase [K25365; EC 3.5.3.7, 3.5.3.10]

Compounds on the reference map, across all species:
Peptide; S-Adenosyl-L-methionine; Pyruvate; L-Glutamate; Glyoxylate; L-Arginine; L-Ornithine; Urea; Putrescine; L-Proline; Agmatine; Sarcosine; p-Coumaroyl-CoA; Creatine; Spermidine; 4-Aminobutanoate; Feruloyl-CoA; 5-Aminopentanoate; N-Carbamoylputrescine; L-Aspartate 4-semialdehyde; Nitric oxide; 4-Aminobutyraldehyde; Guanidinoacetate; Spermine; D-Proline; Creatinine; Homocarnosine; 1,3-Diaminopropane; 4-Guanidinobutanoate; N-Carbamoylsarcosine; 5-Amino-2-oxopentanoic acid; S-Adenosylmethioninamine; Hydroxyproline; L-Glutamate 5-semialdehyde; N-Acetyl-L-glutamate 5-semialdehyde; Nopaline; Phosphocreatine; N-Methylhydantoin; 4-Guanidinobutanal; N-Acetylputrescine; 4-Acetamidobutanoate; 4-Guanidinobutanamide; Phosphoguanidinoacetate; L-Glutamyl 5-phosphate; N2-Succinyl-L-arginine; Norspermidine; N2-Succinyl-L-ornithine; 1-Pyrroline-2-carboxylate; 5-Guanidino-2-oxopentanoate; (S)-1-Pyrroline-5-carboxylate; Octopine; L-1-Pyrroline-3-hydroxy-5-carboxylate; trans-3-Hydroxy-L-proline; N-Succinyl-L-glutamate; N-Succinyl-L-glutamate 5-semialdehyde; N(omega)-Hydroxyarginine; N4-Acetylaminobutanal; L-4-Hydroxyglutamate semialdehyde; L-Arginine phosphate; (4R)-4-Hydroxy-2-oxoglutarate; L-erythro-4-Hydroxyglutamate; Feruloylputrescine; gamma-L-Glutamylputrescine; gamma-Glutamyl-gamma-aminobutyraldehyde; 4-(L-gamma-Glutamylamino)butanoate; Carboxyspermidine; Carboxynorspermidine; p-Coumaroylputrescine; cis-3-Hydroxy-L-proline; N1-(3-Aminopropyl)agmatine; N1-[(S)-3-amino-3-carboxypropyl]agmatine

Modules complete in this genome:
- Proline biosynthesis, glutamate => proline (M00015)
- Proline degradation, proline => glutamate (M00970)
- Proline metabolism (M00972)

Related pathways:
- Citrate cycle (TCA cycle); Arginine biosynthesis; Alanine, aspartate and glutamate metabolism; Glycine, serine and threonine metabolism; Cysteine and methionine metabolism; Lysine degradation; beta-Alanine metabolism; D-Amino acid metabolism; Glutathione metabolism; Glyoxylate and dicarboxylate metabolism; Butanoate metabolism; Pantothenate and CoA biosynthesis
